Organism: Spirilliplanes yamanashiensis. Proteins placed by automatic annotation (unreviewed entries).

Sub-pathway: D-glyceraldehyde 3-phosphate and beta-D-fructose 6-phosphate from D-ribose 5-phosphate and D-xylulose 5-phosphate (non-oxidative stage)
Step 2 of 3: transaldolase (EC 2.2.1.2). Genes: tal2 (Sya03_26130, A0A8J3Y7E8)
  D-sedoheptulose 7-phosphate + D-glyceraldehyde 3-phosphate = D-erythrose 4-phosphate + beta-D-fructose 6-phosphate [RHEA:17053]

Sub-pathway: D-ribulose 5-phosphate from D-glucose 6-phosphate (oxidative stage)
Step 1 of 3: glucose-6-phosphate dehydrogenase (NADP(+)) (EC 1.1.1.49); glucose-6-phosphate dehydrogenase [NAD(P)(+)] (EC 1.1.1.363). Genes: zwf_1 (Sya03_26150, A0A8J3Y8P3), zwf_3 (Sya03_43330, A0A8J3YAD3), zwf_2 (Sya03_41520, A0A8J4DL87)
  D-glucose 6-phosphate + NADP(+) = 6-phospho-D-glucono-1,5-lactone + NADPH + H(+) [RHEA:15841]
Step 2 of 3: 6-phosphogluconolactonase (EC 3.1.1.31). Genes: pgl (Sya03_26170, A0A8J3Y8P6)
  6-phospho-D-glucono-1,5-lactone + H2O = 6-phospho-D-gluconate + H(+) [RHEA:12556]
Step 3 of 3: phosphogluconate dehydrogenase (NADP(+)-dependent, decarboxylating) (EC 1.1.1.44). Genes: gnd (Sya03_38460, A0A8J3YAT5)
  6-phospho-D-gluconate + NADP(+) = D-ribulose 5-phosphate + CO2 + NADPH [RHEA:10116]

Pathway: pentose phosphate pathway (carbohydrate degradation) in Spirilliplanes yamanashiensis.
